Murein Recycling in Tetrasphaera japonica T1 X7
Subsystem of EMBL GEMs Tetrasphaera japonica T1 X7, a genome-scale metabolic model of Tetrasphaera japonica T1 X7. It holds 6 reactions and 11 genes.
The model file names no subsystems; reactions are grouped by the subsystem or pathway that their identifiers have in BiGG, VMH, KEGG or MetaCyc, so a group may be only a fragment of its pathway.

1. D-alanine-D-alanine dipeptidase (ALAALAD), EC 3.4.13.22
   D-Alanyl-D-alanine + H2O -> 2 D-Alanine  (cytosol)
   Genes: WP_083454711.1

2. Murein L,D-endopeptidase (murein3px3p) (periplasm) (MLDEP1pp)
   H2O + Two disacharide linked murein units, tripeptide crosslinked tripeptide (A2pm->A2pm) (middle of chain) -> Two linked disacharide tripeptide murein units (uncrosslinked, middle of chain)  (periplasm)
   Genes: WP_048554223.1 or WP_048555732.1 or WP_048556366.1 or WP_083454715.1

3. Murein lytic transglycosylase (murein3p3p) (periplasm) (MLTGY3pp)
   Two linked disacharide tripeptide murein units (uncrosslinked, middle of chain) -> 2 N-Acetyl-D-glucosamine(anhydrous)N-Acetylmuramyl-tripeptide  (periplasm)

4. N-Acetyl-D-glucosamine(anhydrous)N-Acetylmuramyl-tripeptide amidase (periplasm) (AGM3PApp)
   N-Acetyl-D-glucosamine(anhydrous)N-Acetylmuramyl-tripeptide + H2O -> L-alanine-D-glutamate-meso-2,6-diaminoheptanedioate + N-Acetyl-D-glucosamine(anhydrous)N-Acetylmuramic acid  (periplasm)

5. Tripeptide (LalaDgluMdap) transport via ABC system (periplasm) (3PEPTabcpp)
   ATP [cytosol] + H2O [cytosol] + L-alanine-D-glutamate-meso-2,6-diaminoheptanedioate [periplasm] -> L-alanine-D-glutamate-meso-2,6-diaminoheptanedioate [cytosol] + ADP [cytosol] + H+ [cytosol] + Phosphate [cytosol]
   Genes: (WP_048551274.1 and WP_053080229.1 and WP_083454476.1 and WP_083454478.1 and WP_083454956.1) or (WP_048551274.1 and WP_083454476.1 and WP_083454477.1 and WP_083454478.1 and WP_083454956.1)

6. UDP-N-acetylmuramate:L-alanyl-gamma-D-glutamyl-meso-diaminopimelate ligase (UM3PL)
   L-alanine-D-glutamate-meso-2,6-diaminoheptanedioate + ATP + UDP-N-acetylmuramate -> ADP + H+ + Phosphate + UDP-N-acetylmuramoyl-L-alanyl-D-gamma-glutamyl-meso-2,6-diaminopimelate  (cytosol)

Genes: WP_048551274.1, WP_053080229.1, WP_083454476.1, WP_083454478.1, WP_083454956.1, WP_083454477.1, WP_083454711.1, WP_048554223.1, WP_048555732.1, WP_048556366.1, WP_083454715.1